Vesicle trafficking > ER export trafficking
Populus trichocarpa, MapMan bin assignment (PLAZA 5.0)

Identifier: 22.1
Parent bin: Vesicle trafficking
Child terms with annotated genes: Vesicle trafficking > ER export trafficking > Coat protein II (COPII) coatomer machinery (25); Vesicle trafficking > ER export trafficking > protein cargo receptor activities (15); Vesicle trafficking > ER export trafficking > vesicle tethering (9)

Vesicle trafficking > ER export trafficking > Coat protein II (COPII) coatomer machinery (25):
LOC18094624, LOC18096542, LOC18098603, LOC18098604, LOC18098930, LOC18108006, LOC18110981, LOC7458609, LOC7459086, LOC7463384, LOC7467355, LOC7467524, LOC7469799, LOC7471626, LOC7474864, LOC7475526, LOC7478907, LOC7480058, LOC7481702, LOC7482266, LOC7482885, LOC7485916, LOC7492035, LOC7498040, Potri.008G141300

Vesicle trafficking > ER export trafficking > protein cargo receptor activities (15):
- LOC7473007 (transmembrane emp24 domain-containing protein p24delta3)
- LOC18097724 (transmembrane emp24 domain-containing protein p24delta9)
- LOC7485116 (transmembrane emp24 domain-containing protein p24beta2)
- Potri.002G148500
- LOC7481561 (transmembrane emp24 domain-containing protein p24delta10)
- LOC7465811 (protein cornichon homolog 4)
- LOC7461538 (transmembrane emp24 domain-containing protein p24delta3)
- LOC7483999 (protein cornichon homolog 1)
- LOC7498188 (transmembrane emp24 domain-containing protein p24delta9)
- LOC7498055 (transmembrane emp24 domain-containing protein p24beta3)
- LOC112325463 (transmembrane emp24 domain-containing protein p24delta9)
- LOC7495989 (transmembrane emp24 domain-containing protein p24delta9)
- LOC18094416 (protein cornichon homolog 4)
- LOC18099856 (protein cornichon homolog 1)
- LOC7463165 (transmembrane emp24 domain-containing protein p24delta4)

Vesicle trafficking > ER export trafficking > vesicle tethering (9):
- LOC18094249 (uncharacterized LOC18094249)
- LOC18095911 (uncharacterized LOC18095911)
- LOC18098882 (uncharacterized LOC18098882)
- LOC18106437 (uncharacterized LOC18106437)
- LOC7454872 (uncharacterized LOC7454872)
- LOC7473322 (uncharacterized LOC7473322)
- LOC7478306 (uncharacterized LOC7478306)
- LOC7485227 (uncharacterized LOC7485227)
- LOC7493406 (uncharacterized LOC7493406)
